# Carbohydrate metabolism > starch metabolism > degradation > dephosphorylation > phosphoglucan phosphatase (LSF2)

Organism: Beta vulgaris subsp. vulgaris
Source: MapMan bin assignment (MapMan store resource 534)

Genes assigned to this bin (1):
- bv2_030020_zwop

Identifier: 3.2.3.2.2
Parent bin: Carbohydrate metabolism > starch metabolism > degradation > dephosphorylation
